Polypeptide chain elongation in Rhodococcus coprophilus

Class: Protein biosynthesis. Proteins placed by automatic annotation (unreviewed entries).

Other members. Genes: efp (NCTC10994_00659, A0A2X4TNB6)
